Integrated stress response (ISR) signaling pathway - Spiroplasma gladiatoris
KEGG pathway sgq04156
Organism: Spiroplasma gladiatoris (Prokaryotes > Bacteria > Mycoplasmatota > Spiroplasma)
Derived from the reference map by orthology, which does not show that the pathway is active here.
Only part of this genome's gene assignments is listed here.
Class: Cellular Processes > Cell growth and death

Genes:
dnaK (SGLAD_v1c03550): molecular chaperone DnaK [K04043]
dnaK (SGLAD_v1c05810): molecular chaperone DnaK [K04043]
